Organism: Beta vulgaris
Source: MapMan bin assignment (PLAZA 5.0)

Genes assigned to this bin (1):
- EL10Ac7g16621

MapMan bin: Vesicle trafficking > Golgi-ER retrograde trafficking > vesicle tethering > COG tethering complex > component COG4
Identifier: 22.2.3.1.4
Parent bin: Vesicle trafficking > Golgi-ER retrograde trafficking > vesicle tethering > COG tethering complex
